Organism: Ehrlichia sennetsu str. Miyayama. Proteins placed by automatic annotation (unreviewed entries).

Sub-pathway: carbamoyl phosphate from bicarbonate
Step 1 of 1: carbamoyl-phosphate synthase (glutamine-hydrolyzing) (EC 6.3.5.5). Genes: carA (NSE_0502, Q2GDR0)
  hydrogencarbonate + L-glutamine + 2 ATP + H2O = carbamoyl phosphate + L-glutamate + 2 ADP + phosphate + 2 H(+) [RHEA:18633]
  L-glutamine + H2O = L-glutamate + NH4(+) [RHEA:15889]

Pathway: L-arginine biosynthesis (amino-acid biosynthesis) in Ehrlichia sennetsu str. Miyayama.
